L-arabinan degradation in Zunongwangia atlantica 22II14-10F7

Class: Glycan metabolism. Proteins placed by automatic annotation (unreviewed entries).

Other members. Genes: IIF7_12975 (A0A1Y1T1X4)
